One subsystem of EMBL GEMs Mesorhizobium ciceri biovar biserrulae WSM1271, a genome-scale metabolic model of Mesorhizobium ciceri biovar biserrulae WSM1271: 4 reactions and 8 genes.
The model file names no subsystems; reactions are grouped by the subsystem or pathway that their identifiers have in BiGG, VMH, KEGG or MetaCyc, so a group may be only a fragment of its pathway.

1. Glycerol-3-phosphate dehydrogenase (FAD), EC 1.1.99.5
   FAD + Glycerol 3-phosphate => Dihydroxyacetone phosphate + FADH2  (cytosol)
   Genes: YP_004144469.1 or YP_004144476.1

2. Gamma-hydroxybutyrate dehydrogenase (NADPH), EC 1.1.1.-, 1.1.1.
   H+ + NADPH + Succinic semialdehyde <=> Gamma-hydroxybutyrate + NADP+  (cytosol)
   Genes: YP_004142224.1

3. Inositol 2-dehydrogenase, EC 1.1.1.18
   Myo-Inositol + NAD+ => H+ + NADH + 2-Inosose  (cytosol)
   Genes: YP_004139718.1 or YP_004140114.1 or YP_004141264.1 or YP_004141673.1

4. Pyruvate,phosphate dikinase., EC 2.7.9.1
   ATP + Phosphate + Pyruvate => AMP + H+ + Phosphoenolpyruvate + Diphosphate  (cytosol)
   Genes: YP_004144141.1

Genes: YP_004144469.1, YP_004144476.1, YP_004142224.1, YP_004139718.1, YP_004140114.1, YP_004141264.1, YP_004141673.1, YP_004144141.1

Subsystem: Central Metabolism